AGORA2 Lachnospiraceae nov ERR1022308: Reactions with no subsystem
Organism: Lachnospiraceae nov ERR1022308
1 reaction.

1. bio1
   0.0030965 10-Formyltetrahydrofolate + 0.0030965 2-Demethylmenaquinone 8 + 0.0030965 5-Methyltetrahydrofolate + 0.0030965 acyl carrier protein + 0.025011 Peptidoglycan polymer (n subunits) + 0.0030965 Adenosylcobalamin + 0.42793 L-alanine + 0.0030965 S-Adenosyl-L-methionine + 0.2467 L-arginine + 0.20083 L-asparagine + 0.20083 L-aspartate + 40.1102 ATP + 0.0030965 calcium(2+) + 0.0030965 Chloride + 0.010648 cardiolipin (tetraoctadecanoyl, n-C18:0) + 0.010648 cardiolipin (14-methyl-hexadecanoyl, anteiso-C17) + 0.010648 cardiolipin (15-methyl-hexadecanoyl, iso-C17) + 0.0030965 CoA + 0.0030965 Co2+ + 0.084104 CTP + 0.0030965 Cu2+ + 0.076147 L-cysteine + 0.016356 dATP + 0.015686 dCTP + 0.015686 dGTP + DNA replication + 0.016356 dTTP + 0.0030965 FAD + 0.0030965 Fe2+ + 0.0030965 Fe3+ + 0.21909 L-glutamine + 0.21909 L-glutamate + 0.50987 Glycine + 0.001806 glycerol teichoic acid (n=45), linked, unsubstituted + 0.001806 glycerol teichoic acid (n=45), linked, D-ala substituted + 0.001806 glycerol teichoic acid (n=45), linked, glucose substituted + 0.0030965 Reduced glutathione + 0.13541 GTP + 35.5403 H2O + 0.079264 L-histidine + 0.2418 L-isoleucine + 0.0030965 potassium + 0.37539 L-leucine + 0.28544 L-lysine + 0.1278 L-methionine + 0.0030965 magnesium + 0.0030965 Mn2+ + 0.0030965 Menaquinone 8 + 0.0030965 NAD+ + 0.0030965 NADP+ + 0.010648 phosphatidylethanolamine (dioctadecanoyl, n-C18:0) + 0.010648 Phosphatidylethanolamine (14-methyl-hexadecanoyl, anteiso-C17) + 0.010648 Phosphatidylethanolamine (15-methyl-hexadecanoyl, iso-C17) + 0.010648 Phosphatidylglycerol (dioctadecanoyl, n-C18:0) + 0.010648 Phosphatidylglycerol (14-methyl-hexadecanoyl, anteiso-C17) + 0.010648 Phosphatidylglycerol (15-methyl-hexadecanoyl, iso-C17) + 0.15452 L-phenylalanine + 0.0030965 Protoheme + 0.18435 L-proline + Protein biosynthesis + 0.0030965 Putrescine + 0.0030965 Pyridoxal 5-phosphate + 0.0030965 Ubiquinone-8 + 0.0030965 Riboflavin + RNA transcription + 0.17946 L-serine + 0.0030965 Siroheme + 0.0030965 sulfate + 0.0030965 Spermidine + 0.001885 minor teichoic acid (acetylgalactosamine glucose phosphate, n=30) + 0.0030965 5,6,7,8-Tetrahydrofolate + 0.0030965 Thiamine diphosphate + 0.21107 L-threonine + 0.047202 L-tryptophan + 0.12068 L-tyrosine + 0.025011 Undecaprenyl diphosphate + 0.090832 UTP + 0.35223 L-valine + 0.0030965 Zinc -> 0.025011 Peptidoglycan polymer (n-1 subunits) + 40 ADP + 0.0030965 apoprotein + Produced biomass + 0.0030965 Cobinamide + 0.0030965 5,6-Dimethylbenzimidazole + 40 H+ + 39.9969 phosphate + 0.4846 Diphosphate  (cytoplasm)